Beta-alanine betaine biosynthesis

Organism: Selaginella moellendorffii
Source: Plant Reactome R-SMO-1119528; GO: amino-acid betaine biosynthetic process (GO:0006578)

Inferred computationally, by protein orthology, from the curated rice pathway; names of forms and residue numbers follow that pathway's proteins.

Part of: Amino acid biosynthesis

Steps in order:

(1) Beta-alanine methylation
AdoMet + b-Ala => N-methyl-beta-alanine + AdoHcy
Compartment: cytosol
Catalyst: Homologues of O-methyltransferase, amine N-methyltransferase activity (EC 2.1.1.49)
Where:
  AdoMet = S-adenosyl-L-methionine zwitterion
  b-Ala = beta-alanine zwitterion
  AdoHcy = S-adenosyl-L-homocysteine zwitterion
  Homologues of O-methyltransferase = any of LOC9657890, COMT1-2, LOC9661354, COMT1-1, LOC9642323, LOC9648084
Follows, from another pathway: Conversion of 3-aminopropionaldehyde to beta-alanine (in Beta-alanine biosynthesis I)
Leads to: step 2

(2) N-methyl-beta-alanine methylation
N-methyl-beta-alanine + AdoMet => N,N-dimethyl-beta-alanine + AdoHcy
Compartment: cytosol
Leads to: step 3

(3) beta-alanine-betaine biosynthesis
N,N-dimethyl-beta-alanine + AdoMet => beta-alanine betaine + AdoHcy
Compartment: cytosol

Members (6): COMT1-1, COMT1-2, LOC9642323, LOC9648084, LOC9657890, LOC9661354